CTP biosynthesis via de novo pathway in Ureibacillus manganicus DSM 26584

Class: Pyrimidine metabolism. Proteins placed by automatic annotation (unreviewed entries).

Sub-pathway: UDP from UMP (UMPK route)
Step 1 of 1: UMP kinase (EC 2.7.4.22). Genes: pyrH (CD29_00080, A0A0A3IA55)
  UMP + ATP = UDP + ADP [RHEA:24400]

Sub-pathway: CTP from UDP
Step 2 of 2: CTP synthase (glutamine hydrolyzing) (EC 6.3.4.2). Genes: pyrG (CD29_02160, A0A0A3I636)
  UTP + L-glutamine + ATP + H2O = CTP + L-glutamate + ADP + phosphate + 2 H(+) [RHEA:26426]
  L-glutamine + H2O = L-glutamate + NH4(+) [RHEA:15889]
  UTP + NH4(+) + ATP = CTP + ADP + phosphate + 2 H(+) [RHEA:16597]
